Organism: Methylobacter tundripaludum SV96. Proteins placed by automatic annotation (unreviewed entries).

Other members. Genes: Mettu_0576 (G3IVQ6), Mettu_0710 (G3IWH8)

Pathway: hopanoid biosynthesis (secondary metabolite biosynthesis) in Methylobacter tundripaludum SV96.
